A KEGG organism pathway
Organism: Acinetobacter tandoii (Prokaryotes > Bacteria > other Gammaproteobacteria > Acinetobacter)
The steps and any description are KEGG's general ones. This genome's genes are matched to them by orthology.

## Reactions
  L-Glutamate => L-Glutamyl 5-phosphate. ATP + L-Glutamate <=> ADP + L-Glutamyl 5-phosphate (R00239, EC 2.7.2.11). Catalysed by glutamate 5-kinase: FM020_04800.
  L-Glutamyl 5-phosphate => L-Glutamate 5-semialdehyde. L-Glutamate 5-semialdehyde + Orthophosphate + NADP+ <=> L-Glutamyl 5-phosphate + NADPH + H+ (R03313, EC 1.2.1.41). Catalysed by glutamate-5-semialdehyde dehydrogenase: FM020_13445.

The pathway described above: Carbapenem biosynthesis - Acinetobacter tandoii
KEGG pathway atn00332
Class: Metabolism > Biosynthesis of other secondary metabolites

Carbapenems are broad-spectrum beta-lactam antibiotics, which are often considered as the antibiotics of last resort. A naturally occurring carbapenem, thienamycin, was first discovered in Streptomyces cattleya. This diagram shows how a simple carbapenem, carbapenem-3-carboxylate, is synthesized from malonyl-CoA and pyrroline-5-carboxylate. For structurally complex carbapenems, such as thienamycin, olivanic acid, epi-thienamycin and carbapenems of the OA-6129 group, uncertainty remains about the mechanism and timing for the inversion of the C-5 carbapenam bridgehead, the desaturation of the C-2/C-3 bond and the attachment of the C-2 and C-6 side chains.
